# Cell cycle organisation > DNA replication > preinitiation > origin recognition complex > component ORC3

Organism: Aegilops tauschii
Source: MapMan bin assignment (PLAZA 5.0)

Genes assigned to this bin (1):
- AET7Gv20535700

Identifier: 13.2.1.1.3
Parent bin: Cell cycle organisation > DNA replication > preinitiation > origin recognition complex
